Fluorobenzoate degradation - Mycolicibacterium parafortuitum
KEGG pathway mpat00364
Organism: Mycolicibacterium parafortuitum (Prokaryotes > Bacteria > Actinomycetota > Mycolicibacterium)
Genes are placed on KEGG's reference pathway by orthology. The organism may not use every step.
Only part of this genome's gene assignments is listed here.
Class: Metabolism > Xenobiotics biodegradation and metabolism

Reactions
* Bromoxynil => 3,5-Dibromo-4-hydroxybenzamide. Bromoxynil + H2O <=> 3,5-Dibromo-4-hydroxybenzamide (R07780, EC 4.2.1.84). Catalysed by nitrile hydratase subunit alpha: nthA (MPNTM1_01434).
* 3-Fluorocatechol => 2-Fluoro-cis,cis-muconate. 3-Fluorocatechol + Oxygen <=> 2-Fluoro-cis,cis-muconate (R08114, EC 1.13.11.1). Catalysed by catechol 1,2-dioxygenase: catA (MPNTM1_01810).
* 5-Fluoromuconolactone => 2-Maleylacetate. 5-Fluoromuconolactone + H2O <=> 2-Maleylacetate + Hydrofluoric acid (R08120, EC 3.1.1.45). Catalysed by carboxymethylenebutenolidase: MPNTM1_03914, MPNTM1_04691.
* 4-Fluorocatechol => 3-Fluoro-cis,cis-muconate. 4-Fluorocatechol + Oxygen <=> 3-Fluoro-cis,cis-muconate (R08115, EC 1.13.11.1). Catalysed by catechol 1,2-dioxygenase: catA.
* 4-Fluoromuconolactone => 2-Maleylacetate. 4-Fluoromuconolactone + H2O <=> 2-Maleylacetate + Hydrofluoric acid (R08121, EC 3.1.1.45). Catalysed by carboxymethylenebutenolidase: MPNTM1_03914, MPNTM1_04691.
